Benzoate degradation in unclassified Roseburia (metagenomic species pangenome msp_0440)
Subsystem of Gut microbiome atlas model msp_0440, a genome-scale metabolic model of unclassified Roseburia (metagenomic species pangenome msp_0440). It holds 5 reactions.
The model file names no subsystems; reactions are grouped by the subsystem or pathway that their identifiers have in BiGG, VMH, KEGG or MetaCyc, so a group may be only a fragment of its pathway.

1. (S)-3-Hydroxybutanoyl-CoA:NADP+ oxidoreductase, EC 1.1.1.157
   NADPH + H+ + Acetoacetyl-CoA -> NADP + (S)-3-Hydroxybutyryl-CoA  (cytosol)

2. 4-Oxalocrotonate carboxy-lyase, EC 4.1.1.77
   H+ + 4-Oxalocrotonate <-> CO2 + Oxopent-4-enoate  (cytosol)

3. Glutaconyl-1-CoA carboxy-lyase, EC 4.1.1.70
   H+ + Glutaconyl-1-CoA -> CO2 + Crotonyl-CoA  (cytosol)

4. 4-Carboxymuconolactone carboxy-lyase, EC 4.1.1.44
   H+ + 4-Carboxymuconolactone <-> CO2 + 3-oxoadipate-enol-lactone  (cytosol)

5. dicarboxylate 3oxoacyl-coa thiolase (c7:0), EC 2.3.1.-
   CoA + 3-Ketopimelyl-CoA -> Acetyl-CoA + Glutaryl-CoA  (cytosol)